A KEGG organism pathway
Organism: Amycolatopsis thermalba (Prokaryotes > Bacteria > Actinomycetota > Amycolatopsis)
Derived from the reference map by orthology, which does not show that the pathway is active here.
Only part of this genome's gene assignments is listed here.

Reactions:
  UDP-glucose => UDP-glucuronate. UDP-glucose + H2O + 2 NAD+ <=> UDP-glucuronate + 2 NADH + 2 H+ (R00286, EC 1.1.1.22). Catalysed by UDPglucose 6-dehydrogenase: L1857_02975, L1857_15675.
  beta-D-Glucuronoside => D-Glucuronate. H2O + beta-D-Glucuronoside <=> D-Glucuronate + Alcohol (R01478, EC 3.2.1.31). Catalysed by beta-glucuronidase: uidA (L1857_21355).
  L-Gulonate <=> L-Gulono-1,4-lactone. L-Gulono-1,4-lactone + H2O <=> L-Gulonate (R02933, EC 3.1.1.17). Catalysed by gluconolactonase: L1857_12595.
  L-Galactose => L-Galactono-1,4-lactone. L-Galactose + NAD+ <=> L-Galactono-1,4-lactone + NADH + H+ (R07675, EC 1.1.1.122). Catalysed by D-threo-aldose 1-dehydrogenase: L1857_18390.
  D-Glucuronolactone <=> D-Glucarate. D-Glucuronolactone + NAD+ + 2 H2O <=> D-Glucarate + NADH + H+ (R02957, EC 1.2.1.3). Catalysed by aldehyde dehydrogenase (NAD+): L1857_08740, L1857_27570.
  D-Glucarate <=> 5-Dehydro-4-deoxy-D-glucarate. D-Glucarate <=> 5-Dehydro-4-deoxy-D-glucarate + H2O (R02752, EC 4.2.1.40). Catalysed by glucarate dehydratase: gudD (L1857_25025).
  5-Dehydro-4-deoxy-D-glucarate <=> 2,5-Dioxopentanoate. 5-Dehydro-4-deoxy-D-glucarate <=> 2,5-Dioxopentanoate + H2O + CO2 (R02279, EC 4.2.1.41). Catalysed by 5-dehydro-4-deoxyglucarate dehydratase: kdgD (L1857_25015).
  2,5-Dioxopentanoate <=> 2-Oxoglutarate. 2,5-Dioxopentanoate + NADP+ + H2O <=> 2-Oxoglutarate + NADPH + H+ (R00264, EC 1.2.1.26, 1.2.1.3). Catalysed by aldehyde dehydrogenase (NAD+): L1857_08740, L1857_27570; 2,5-dioxopentanoate dehydrogenase: L1857_25020.
  D-Glucarate <=> 2-Dehydro-3-deoxy-D-glucarate. D-Glucarate <=> 2-Dehydro-3-deoxy-D-glucarate + H2O (R08056, EC 4.2.1.40). Catalysed by glucarate dehydratase: gudD.

The pathway described above: Ascorbate and aldarate metabolism - Amycolatopsis thermalba
KEGG pathway athm00053
Class: Metabolism > Carbohydrate metabolism
